Organism: Theileria annulata. Proteins placed by automatic annotation (unreviewed entries).

Sub-pathway: XMP from IMP
Step 1 of 1: IMP dehydrogenase (EC 1.1.1.205). Genes: TA03405 (Q4UCL4)
  IMP + NAD(+) + H2O = XMP + NADH + H(+) [RHEA:11708]

Pathway: XMP biosynthesis via de novo pathway (purine metabolism) in Theileria annulata.
